Organism: Akanthomyces lecanii RCEF 1005. Proteins placed by automatic annotation (unreviewed entries).

Sub-pathway: dimethylallyl diphosphate from isopentenyl diphosphate
Step 1 of 1: isopentenyl-diphosphate Delta-isomerase (EC 5.3.3.2). Genes: LEL_00687 (A0A162KDV1)
  isopentenyl diphosphate = dimethylallyl diphosphate [RHEA:23284]

Pathway: dimethylallyl diphosphate biosynthesis (isoprenoid biosynthesis) in Akanthomyces lecanii RCEF 1005.
